Organism: Digitaria exilis
Source: MapMan bin assignment (PLAZA 5.0)

Genes assigned to this bin (2):
- Dexi5B01G0013270
- Dexi5A01G0012980

MapMan bin: Protein modification > targeting peptide maturation > endomembrane system > gamma secretase complex > catalytic component PS
Identifier: 18.11.1.5.1
Parent bin: Protein modification > targeting peptide maturation > endomembrane system > gamma secretase complex
